MapMan bin: Cytoskeleton organisation > microtubular network > microtubule Tubulin heterodimer formation > gamma-Tubulin Ring Complex (gamma-TuRC) > component GCP2
Species: Lupinus albus
Database: MapMan bin assignment (PLAZA 5.0)
Identifier: 20.1.2.1.2
Parent bin: Cytoskeleton organisation > microtubular network > microtubule Tubulin heterodimer formation > gamma-Tubulin Ring Complex (gamma-TuRC)

Genes assigned to this bin (1):
- Lalb_Chr03g0041081
